alpha-Linolenic acid metabolism - Nocardia cyriacigeorgica
KEGG pathway ncy00592
Organism: Nocardia cyriacigeorgica (Prokaryotes > Bacteria > Actinomycetota > Nocardia)
Projected from a reference pathway through KEGG orthologs, so not all of it need apply to this organism.
Class: Metabolism > Lipid metabolism

Reactions
  OPC8-CoA => trans-2-Enoyl-OPC8-CoA. OPC8-CoA + FAD <=> trans-2-Enoyl-OPC8-CoA + FADH2 (R07888, EC 1.3.3.6). Catalysed by acyl-CoA oxidase: NOCYR_2558, NOCYR_3821.
  3-Oxo-OPC8-CoA => OPC6-CoA. OPC6-CoA + Acetyl-CoA <=> CoA + 3-Oxo-OPC8-CoA (R07891, EC 2.3.1.16). Catalysed by acetyl-CoA acyltransferase: ltp1 (NOCYR_0984), fadA (NOCYR_0713), fadI (NOCYR_4330).
  OPC6-CoA => trans-2-Enoyl-OPC6-CoA. OPC6-CoA + FAD <=> trans-2-Enoyl-OPC6-CoA + FADH2 (R07892, EC 1.3.3.6). Catalysed by acyl-CoA oxidase: NOCYR_2558, NOCYR_3821.
  3-Oxo-OPC6-CoA => OPC4-CoA. OPC4-CoA + Acetyl-CoA <=> CoA + 3-Oxo-OPC6-CoA (R07895, EC 2.3.1.16). Catalysed by acetyl-CoA acyltransferase: ltp1, fadA, fadI.
  OPC4-CoA => trans-2-Enoyl-OPC4-CoA. OPC4-CoA + FAD <=> trans-2-Enoyl-OPC4-CoA + FADH2 (R07896, EC 1.3.3.6). Catalysed by acyl-CoA oxidase: NOCYR_2558, NOCYR_3821.
  3-Oxo-OPC4-CoA => (+)-7-Isojasmonic acid CoA. (+)-7-Isojasmonic acid CoA + Acetyl-CoA <=> CoA + 3-Oxo-OPC4-CoA (R07899, EC 2.3.1.16). Catalysed by acetyl-CoA acyltransferase: ltp1, fadA, fadI.
